Phytohormone action > ethylene > biosynthesis > 1-aminocyclopropane-1-carboxylate (ACC) oxidase
Carpinus fangiana, MapMan bin assignment (PLAZA 5.0)

Identifier: 11.5.1.2
Parent bin: Phytohormone action > ethylene > biosynthesis

Genes assigned to this bin (5):
Cfa000138, Cfa003105, Cfa014314, Cfa014315, Cfa018125
